# Vesicle trafficking > retrograde trafficking > protein cargo receptor activities > membrane protein cargo receptor (RER1)

Organism: Solanum lycopersicum
Source: MapMan bin assignment (MapMan store resource 539)

Genes assigned to this bin (3):
- LOC101246980 (protein RER1A-like)
- LOC101268521 (RER1 family protein)
- Solyc04g078510

Identifier: 22.2.2.5
Parent bin: Vesicle trafficking > retrograde trafficking > protein cargo receptor activities
